Organism: Chryseobacterium taiwanense. Proteins placed by automatic annotation (unreviewed entries).

Sub-pathway: XMP from IMP
Step 1 of 1: IMP dehydrogenase (EC 1.1.1.205). Genes: guaB (RM51_02875, A0A0B4CTE1)
  IMP + NAD(+) + H2O = XMP + NADH + H(+) [RHEA:11708]

Pathway: XMP biosynthesis via de novo pathway (purine metabolism) in Chryseobacterium taiwanense.
